RNA processing > messenger ribonucleoparticle (mRNP) export > TREX/THO mRNP trafficking complex > THO subcomplex > component THOC7
Selaginella moellendorffii, MapMan bin assignment (PLAZA 5.0)

Identifier: 16.10.1.1.6
Parent bin: RNA processing > messenger ribonucleoparticle (mRNP) export > TREX/THO mRNP trafficking complex > THO subcomplex

Genes assigned to this bin (1):
- SMO356G0075
